L-arginine biosynthesis in Flavobacterium pectinovorum

Class: Amino-acid biosynthesis. Proteins placed by automatic annotation (unreviewed entries).

Sub-pathway: N(2)-acetyl-L-ornithine from L-glutamate
Step 2 of 4: acetylglutamate kinase (EC 2.7.2.8). Genes: argB (EAH81_00260, A0A502F6U3)
  N-acetyl-L-glutamate + ATP = N-acetyl-L-glutamyl 5-phosphate + ADP [RHEA:14629]
Step 3 of 4: N-acetyl-gamma-glutamyl-phosphate reductase (EC 1.2.1.38). Genes: argC (EAH81_00230, A0A502F6C9)
  N-acetyl-L-glutamate 5-semialdehyde + phosphate + NADP(+) = N-acetyl-L-glutamyl 5-phosphate + NADPH + H(+) [RHEA:21588]

Sub-pathway: carbamoyl phosphate from bicarbonate
Step 1 of 1: carbamoyl-phosphate synthase (glutamine-hydrolyzing) (EC 6.3.5.5). Genes: carA (EAH81_12220, A0A502ETA1)
  hydrogencarbonate + L-glutamine + 2 ATP + H2O = carbamoyl phosphate + L-glutamate + 2 ADP + phosphate + 2 H(+) [RHEA:18633]
  L-glutamine + H2O = L-glutamate + NH4(+) [RHEA:15889]

Sub-pathway: L-arginine from L-ornithine and carbamoyl phosphate
Step 3 of 3: argininosuccinate lyase (EC 4.3.2.1). Genes: argH (EAH81_00270, A0A502F748)
  2-(N(omega)-L-arginino)succinate = fumarate + L-arginine [RHEA:24020]

Not placed at a step:
Member: N-succinylornithine carbamoyltransferase (EC 2.1.3.11). Genes: argF' (EAH81_00255, A0A502F4J6)
  N(2)-succinyl-L-ornithine + carbamoyl phosphate = N(2)-succinyl-L-citrulline + phosphate + H(+) [RHEA:25884]
Other members. Genes: EAH81_00225 (A0A502F4V7)
